Organism: Brucella abortus 2308. Proteins placed by automatic annotation (unreviewed entries).

Sub-pathway: sirohydrochlorin from precorrin-2
Step 1 of 1: precorrin-2 dehydrogenase (EC 1.3.1.76). Genes: cysG (BAB1_0179, Q2YP28)
  precorrin-2 + NAD(+) = sirohydrochlorin + NADH + 2 H(+) [RHEA:15613]

Not placed at a step:
Other members. Genes: BAB1_1317 (Q2YQL6)

Pathway: siroheme biosynthesis (porphyrin-containing compound metabolism) in Brucella abortus 2308.
